(R)-pantothenate biosynthesis in Pyrobaculum oguniense TE7

Class: Cofactor biosynthesis. Proteins placed by automatic annotation (unreviewed entries).

Sub-pathway: beta-alanine from L-aspartate
Step 1 of 1: aspartate 1-decarboxylase (EC 4.1.1.11). Genes: panD (Pogu_1998, H6QB28)
  L-aspartate + H(+) = beta-alanine + CO2 [RHEA:19497]
